D-alanine biosynthesis in Staphylococcus lloydii

Class: Amino-acid biosynthesis. Proteins placed by automatic annotation (unreviewed entries).

Sub-pathway: D-alanine from L-alanine
Step 1 of 1: alanine racemase (EC 5.1.1.1). Genes: alr (ISP08_04250, A0A7T1B1G4)
  L-alanine = D-alanine [RHEA:20249]
